Pathway: Thyroid cancer - Rhinolophus hipposideros (lesser horseshoe bat)
KEGG pathway rhii05216
Organism: Rhinolophus hipposideros (lesser horseshoe bat) (Eukaryotes > Animals > Mammals > Chiroptera)
The steps and any description are KEGG's general ones. This genome's genes are matched to them by orthology.
Only part of this genome's gene assignments is listed here.
Class: Human Diseases > Cancer: specific types

Thyroid cancer is the most common endocrine malignancy and accounts for the majority of endocrine cancer- related deaths each year. More than 95% of thyroid carcinomas are derived from follicular cells. Their behavior varies from the indolent growing, well-differentiated papillary and follicular carcinomas (PTC and FTC, respectively) to the extremely aggressive undifferentiated carcinoma (UC). Somatic rearrangements of RET and TRK are almost exclusively found in PTC and may be found in early stages. The most distinctive molecular features of FTC are the prominence of aneuploidy and the high prevalence of RAS mutations and PAX8-PPAR{gamma} rearrangements. p53 seems to play a crucial role in the dedifferentiation process of thyroid carcinoma.

Interactions and regulation (reference wiring, genes placed by orthology):
* Key: -> activation, -| inhibition, => induced expression, =| repressed expression, --- binding, -+- dissociation, ..> indirect effect, -/- lost interaction, ... state change.
* RET/NCOA4 ..> NRAS
* NTRK1 group (NTRK1, TPM3, TFG, LOC308494731) ..> NRAS
* MAP2K2 -> MAPK1/MAPK3 (phosphorylation)
* PPARG/PAX8 --- RXRA/RXRG
* TP53 -/- GADD45G/GADD45B; BAX; BAK1
* CTNNB1 -> TCF7
* TCF7 => MYC; CCND1

Genes:
* CTNNB1 (308507738): catenin beta 1 [K02105]
* BAX (308489750): apoptosis regulator BAX [K02159]
* TCF7 (308491467): transcription factor 7 [K02620]
* NTRK1 (308487239): neurotrophic tyrosine kinase receptor type 1 [K03176; EC 2.7.10.1]
* MAP2K2 (308508648): mitogen-activated protein kinase kinase 2 [K04369; EC 2.7.12.2]
* MAPK1 (308492400): mitogen-activated protein kinase 1/3 [K04371; EC 2.7.11.24]
* MAPK3 (308493891): mitogen-activated protein kinase 1/3 [K04371; EC 2.7.11.24]
* MYC (308506816): Myc proto-oncogene protein [K04377]
* GADD45G (308505173): growth arrest and DNA-damage-inducible protein [K04402]
* GADD45B (308509213): growth arrest and DNA-damage-inducible protein [K04402]
* TP53 (308489091): tumor protein p53 [K04451]
* CCND1 (308504223): G1/S-specific cyclin-D1 [K04503]
* RET (308508425): proto-oncogene tyrosine-protein kinase Ret [K05126; EC 2.7.10.1]
* NRAS (308487838): GTPase NRas [K07828]
* RXRA (308505145): retinoid X receptor alpha [K08524]
* RXRG (308487868): retinoid X receptor gamma [K08526]
* PPARG (308507255): peroxisome proliferator-activated receptor gamma [K08530]
* NCOA4 (308508479): nuclear receptor coactivator 4 [K09289]
* TPM3 (308487086): tropomyosin 3 [K09290]
* LOC308494731 (308494731): tropomyosin 3 [K09290]
* TFG (308507864): protein TFG [K09292]
* PAX8 (308506129): paired box protein 8 [K09293]
* BAK1 (308496178): Bcl-2 homologous antagonist/killer [K14021]
